Organism: Caldilinea aerophila DSM 14535 = NBRC 104270. Proteins placed by automatic annotation (unreviewed entries).

Sub-pathway: L-lactaldehyde and glycerone phosphate from L-fucose
Step 1 of 3: L-fucose isomerase (EC 5.3.1.25). Genes: fucI (CLDAP_22400, I0I4U2)
  L-fucose = L-fuculose [RHEA:17233]

Pathway: L-fucose degradation (carbohydrate degradation) in Caldilinea aerophila DSM 14535 = NBRC 104270.
